L-leucine biosynthesis in Paraburkholderia ribeironis

Class: Amino-acid biosynthesis. Proteins placed by automatic annotation (unreviewed entries).

Sub-pathway: L-leucine from 3-methyl-2-oxobutanoate
Step 1 of 4: 2-isopropylmalate synthase (EC 2.3.3.13). Genes: leuA (BN2475_270180, A0A1N7S0M7), leuA (BN2475_680015, A0A1N7SGV3)
  3-methyl-2-oxobutanoate + acetyl-CoA + H2O = (2S)-2-isopropylmalate + CoA + H(+) [RHEA:21524]
Step 2 of 4: 3-isopropylmalate dehydratase (EC 4.2.1.33). Genes: leuD (BN2475_210037, A0A1N7RWV5), leuC (BN2475_210039, A0A1N7RX10)
  (2R,3S)-3-isopropylmalate = (2S)-2-isopropylmalate [RHEA:32287]
Step 3 of 4: 3-isopropylmalate dehydrogenase (EC 1.1.1.85). Genes: leuB (BN2475_210036, A0A1N7RWX3)
  (2R,3S)-3-isopropylmalate + NAD(+) = 4-methyl-2-oxopentanoate + CO2 + NADH [RHEA:32271]
Step 4 of 4: branched-chain-amino-acid transaminase (EC 2.6.1.42). Genes: ilvE (BN2475_470015, A0A1N7SA03)
  L-isoleucine + 2-oxoglutarate = (S)-3-methyl-2-oxopentanoate + L-glutamate [RHEA:24801]
  L-leucine + 2-oxoglutarate = 4-methyl-2-oxopentanoate + L-glutamate [RHEA:18321]
  L-valine + 2-oxoglutarate = 3-methyl-2-oxobutanoate + L-glutamate [RHEA:24813]
